Novobiocin biosynthesis - Planococcus rifietoensis
KEGG pathway prt00401
Organism: Planococcus rifietoensis (Prokaryotes > Bacteria > Bacilli > Planococcus)
Genes are placed on KEGG's reference pathway by orthology. The organism may not use every step.
Class: Metabolism > Biosynthesis of other secondary metabolites

## Reactions
L-Tyrosine <=> 3-(4-Hydroxyphenyl)pyruvate. L-Tyrosine + 2-Oxoglutarate <=> 3-(4-Hydroxyphenyl)pyruvate + L-Glutamate (R00734, EC 2.6.1.1, 2.6.1.9). Catalysed by aspartate aminotransferase: AUC31_00805; histidinol-phosphate aminotransferase: AUC31_08770.
Prephenate => 3-(4-Hydroxyphenyl)pyruvate. Prephenate + NAD+ <=> 3-(4-Hydroxyphenyl)pyruvate + CO2 + NADH + H+ (R01728, EC 1.3.1.12). Catalysed by prephenate dehydrogenase: AUC31_00700.
